L-leucine biosynthesis in Chryseobacterium pennae

Class: Amino-acid biosynthesis. Proteins placed by automatic annotation (unreviewed entries).

Sub-pathway: L-leucine from 3-methyl-2-oxobutanoate
Step 2 of 4: 3-isopropylmalate dehydratase (EC 4.2.1.33). Genes: leuD (DRF65_20225, A0A3D9C4B8), leuC (DRF65_20230, A0A3D9C4Y2)
  (2R,3S)-3-isopropylmalate = (2S)-2-isopropylmalate [RHEA:32287]
Step 3 of 4: 3-isopropylmalate dehydrogenase (EC 1.1.1.85). Genes: leuB (DRF65_20220, A0A3D9C4G7)
  (2R,3S)-3-isopropylmalate + NAD(+) = 4-methyl-2-oxopentanoate + CO2 + NADH [RHEA:32271]
Step 4 of 4: branched-chain-amino-acid transaminase (EC 2.6.1.42). Genes: ilvE (DRF65_19855, A0A3D9C498)
  L-leucine + 2-oxoglutarate = 4-methyl-2-oxopentanoate + L-glutamate [RHEA:18321]
  L-valine + 2-oxoglutarate = 3-methyl-2-oxobutanoate + L-glutamate [RHEA:24813]
  L-isoleucine + 2-oxoglutarate = (S)-3-methyl-2-oxopentanoate + L-glutamate [RHEA:24801]
Step 4 of 4: branched-chain-amino-acid transaminase (EC 2.6.1.42). Genes: DRF65_04140 (A0A3D9CDQ5)
  L-valine + 2-oxoglutarate = 3-methyl-2-oxobutanoate + L-glutamate [RHEA:24813]
  L-isoleucine + 2-oxoglutarate = (S)-3-methyl-2-oxopentanoate + L-glutamate [RHEA:24801]
  L-leucine + 2-oxoglutarate = 4-methyl-2-oxopentanoate + L-glutamate [RHEA:18321]
